Lipoprotein biosynthesis (diacylglyceryl transfer) in Clavibacter michiganensis subsp. michiganensis NCPPB 382

Class: Protein modification. Proteins placed by automatic annotation (unreviewed entries).

Member: phosphatidylglycerol--prolipoprotein diacylglyceryl transferase (EC 2.5.1.145). Genes: lgt (CMM_1761, A5CRV4)
  L-cysteinyl-[prolipoprotein] + a 1,2-diacyl-sn-glycero-3-phospho-(1'-sn-glycerol) = an S-1,2-diacyl-sn-glyceryl-L-cysteinyl-[prolipoprotein] + sn-glycerol 1-phosphate + H(+) [RHEA:56712]
